Secondary metabolism > phenolics > flavonoid biosynthesis > anthocyanidins > anthocyanidin synthase
Trochodendron aralioides, MapMan bin assignment (PLAZA 5.0)

Identifier: 9.2.2.10.2
Parent bin: Secondary metabolism > phenolics > flavonoid biosynthesis > anthocyanidins

Genes assigned to this bin (1):
- TAR636G1246
